Alpha-ribazole biosynthesis in Hungatella hathewayi WAL-18680

Class: Nucleoside biosynthesis. Proteins placed by automatic annotation (unreviewed entries).

Sub-pathway: alpha-ribazole from 5,6-dimethylbenzimidazole
Step 1 of 2: nicotinate-nucleotide--dimethylbenzimidazole phosphoribosyltransferase (EC 2.4.2.21). Genes: HMPREF9473_03100 (G5IHX2)
  5,6-dimethylbenzimidazole + nicotinate beta-D-ribonucleotide = alpha-ribazole 5'-phosphate + nicotinate + H(+) [RHEA:11196]
